AGORA2 Blautia faecis ERR2221099, a genome-scale metabolic model of Blautia faecis ERR2221099: subsystems with one or two reactions

- 4-nitrophenyl phosphate(2-) + H2O → H+ + phosphate + 4-Hydroxynitrobenzene, p-Nitrophenol in the cytosol. 4-Nitrophenyl phosphate phosphohydrolase (EC 3.1.3.1, 3.1.3.2, 3.1.3.41), encoded by ERR2221099.contigs.RAST.CDS.983.
Subsystem: Aminobenzoate degradation

- acyl carrier protein + Acetyl-CoA ⇌ Acetyl-ACP + CoA in the cytosol. Acetyl Coenzyme A Acp Transacylase (EC 2.3.1.38), encoded by ERR2221099.contigs.RAST.CDS.1186 and ERR2221099.contigs.RAST.CDS.1181.
- acyl carrier protein + Malonyl-CoA ⇌ CoA + Malonyl-[acyl-carrier protein] in the cytosol. Malonyl Coenzyme A-Acp Transacylase (EC 2.3.1.85), encoded by ERR2221099.contigs.RAST.CDS.1183.
Subsystem: Fatty acid oxidation

- L-cysteinylglycine + H2O → L-cysteine + Glycine in the cytosol. Alanyl Aminopeptidase (Cys-Gly) (EC 3.4.11.1, 3.4.11.2, 3.4.11.23, 3.4.13.-, 3.4.13.18), encoded by (ERR2221099.contigs.RAST.CDS.2566 or ERR2221099.contigs.RAST.CDS.1613) or ERR2221099.contigs.RAST.CDS.334 or ERR2221099.contigs.RAST.CDS.247.
- L-cysteinylglycine + L-glutamate → Reduced glutathione + H2O in the cytosol. Gamma-glutamyltransferase (EC 2.3.2.2), no gene assigned.
Subsystem: Glutathione metabolism

- Holocarboxylase (biotin covalent bound to Lys residue of apoC) + ATP + Bicarbonate → ADP + Carboxybiotin-carboxyl-carrier protein + H+ + phosphate in the cytosol. biotin-carboxyl-carrier-protein:carbon-dioxide ligase (ADP-forming), encoded by (ERR2221099.contigs.RAST.CDS.742 or ERR2221099.contigs.RAST.CDS.3128) and unknown gene and ERR2221099.contigs.RAST.CDS.1178 and ERR2221099.contigs.RAST.CDS.1180.
Subsystem: Biotin metabolism

- 2-Carboxy-2,5-dihydro-5-oxofuran-2-acetate + H+ → 5-Oxo-4,5-dihydrofuran-2-acetate + CO2 in the cytosol. 4-carboxymuconolactone decarboxylase (EC 4.1.1.44), encoded by ERR2221099.contigs.RAST.CDS.1683 or ERR2221099.contigs.RAST.CDS.1760 or ERR2221099.contigs.RAST.CDS.1761 or ERR2221099.contigs.RAST.CDS.1759 or ERR2221099.contigs.RAST.CDS.365.
Subsystem: Benzoate degradation

- CoM-S-S-CoB + Dihydromethanophenazine ⇌ Coenzyme B + Coenzyme M + Methanophenazine in the cytosol. Coenzyme B:coenzyme M:methanophenazine oxidoreductase (EC 1.8.98.1), encoded by ERR2221099.contigs.RAST.CDS.3320 or ERR2221099.contigs.RAST.CDS.3321 or ERR2221099.contigs.RAST.CDS.3322.
Subsystem: Methane metabolism

- dTTP + D-Glucose 1-phosphate + H+ → dTDP-glucose(2-) + Diphosphate in the cytosol. Glucose-1-Phosphate Thymidylyltransferase (EC 2.7.7.24), encoded by ERR2221099.contigs.RAST.CDS.3271.
- dTDP-glucose(2-) → dTDP-4-dehydro-6-deoxy-alpha-D-glucose(2-) + H2O in the cytosol. DTDPglucose 4, 6-Dehydratase (EC 4.2.1.46), encoded by ERR2221099.contigs.RAST.CDS.3272.
Subsystem: Nucleotide sugar metabolism

- phosphate + Sucrose ⇌ D-Fructose + D-Glucose 1-phosphate in the cytosol. Glucosyltransferase IV, reversible (EC 2.4.1.-), encoded by ERR2221099.contigs.RAST.CDS.164.
- dTDP-4-dehydro-6-deoxy-L-mannose(2-) + H+ + NADPH ⇌ dTDP-L-rhamnose + NADP+ in the cytosol. dTDP-4-dehydrorhamnose reductase, reversible (EC 1.1.1.133), encoded by ERR2221099.contigs.RAST.CDS.3304 or ERR2221099.contigs.RAST.CDS.3273.
Subsystem: Lipopolysaccharide biosynthesis

- L-Glutamyl-tRNA(Glu) + H+ + NADPH → L-Glutamate 1-semialdehyde + NADP+ + tRNA (Glu) in the cytosol. glutamyl-tRNA reductase (EC 1.2.1.70), encoded by ERR2221099.contigs.RAST.CDS.2880.
- ATP + L-glutamate + tRNA (Glu) → AMP + L-Glutamyl-tRNA(Glu) + Diphosphate in the cytosol. Glutamyl-tRNA synthetase (EC 6.1.1.17), encoded by ERR2221099.contigs.RAST.CDS.3372.
Subsystem: tRNA Charging

- GTP + H2O → 7,8-dihydroneopterin 3-triphosphate(4-) + Formate + H+ in the cytosol. GTP Cyclohydrolase I (EC 3.5.4.16), encoded by ERR2221099.contigs.RAST.CDS.3221.
Subsystem: Tetrahydrobiopterin metabolism

- Isopentenyl diphosphate ⇌ Dimethylallyl diphosphate in the cytosol. Isopentenyl-Diphosphate D-Isomerase (EC 5.3.3.2), encoded by ERR2221099.contigs.RAST.CDS.1930.
Subsystem: Squalene and cholesterol synthesis

- H2O + Diphosphate → H+ + 2 phosphate in the cytosol. Inorganic Diphosphatase (EC 3.6.1.1), encoded by ERR2221099.contigs.RAST.CDS.557.
Subsystem: Oxidative phosphorylation

- ATP + H2O + Selenide → AMP + phosphate + Selenophosphate in the cytosol. Selenophosphate Synthase (EC 2.7.9.3), encoded by ERR2221099.contigs.RAST.CDS.3244.
Subsystem: Selenoamino acid metabolism

- Hydrogen peroxide + Reduced thioredoxin → 2 H2O + Oxidized thioredoxin in the cytosol. hydrogen peroxide reductase (thioredoxin) (EC 1.11.1.7), encoded by ERR2221099.contigs.RAST.CDS.239 or ERR2221099.contigs.RAST.CDS.3902 or ERR2221099.contigs.RAST.CDS.1320.
Subsystem: ROS detoxification

- H+ + NADPH + Oxidized thioredoxin ⇌ NADP+ + Reduced thioredoxin in the cytosol. Thioredoxin reductase (EC 1.8.1.9), encoded by ERR2221099.contigs.RAST.CDS.240 or ERR2221099.contigs.RAST.CDS.3901.
Subsystem: Sulfur metabolism